A KEGG organism pathway
Organism: Anaeromyxobacter oryzae (Prokaryotes > Bacteria > Myxococcota > Anaeromyxobacter)
Projected from a reference pathway through KEGG orthologs, so not all of it need apply to this organism.

Reaction sequence 1 (genes listed for only part of it):
1. Acetyl-CoA + Oxaloacetate <=> Citrate. Citrate + CoA <=> Acetyl-CoA + H2O + Oxaloacetate (R00351, EC 2.3.3.1). Catalysed by citrate synthase: gltA (AMOR_15790).
2. Citrate <=> cis-Aconitate. Citrate <=> cis-Aconitate + H2O (R01325, EC 4.2.1.3). Catalysed by aconitate hydratase: AMOR_15750; aconitate hydratase 2 / 2-methylisocitrate dehydratase: acnB (AMOR_08980).
3. cis-Aconitate <=> Isocitrate. Isocitrate <=> cis-Aconitate + H2O (R01900, EC 4.2.1.3). Catalysed by aconitate hydratase: AMOR_15750; aconitate hydratase 2 / 2-methylisocitrate dehydratase: acnB.
4. Isocitrate => Glyoxylate. Reaction R00479. No gene is listed for this step.
5. Acetyl-CoA + Glyoxylate <=> (S)-Malate. (S)-Malate + CoA <=> Acetyl-CoA + H2O + Glyoxylate (R00472, EC 2.3.3.9). Catalysed by malate synthase: AMOR_19650.
6. (S)-Malate <=> Oxaloacetate. (S)-Malate + NAD+ <=> Oxaloacetate + NADH + H+ (R00342, EC 1.1.1.37). Catalysed by malate dehydrogenase: mdh_1 (AMOR_03630), mdh_2 (AMOR_54800).

Reaction sequence 2:
1. Propanoyl-CoA => (S)-Methylmalonyl-CoA. ATP + Propanoyl-CoA + HCO3- <=> ADP + Orthophosphate + (S)-Methylmalonyl-CoA (R01859, EC 6.4.1.3). Catalysed by propionyl-CoA carboxylase beta subunit: AMOR_28110.
2. (S)-Methylmalonyl-CoA => (R)-Methylmalonyl-CoA. (R)-Methylmalonyl-CoA <=> (S)-Methylmalonyl-CoA (R02765, EC 5.1.99.1). Catalysed by methylmalonyl-CoA/ethylmalonyl-CoA epimerase: mceE (AMOR_29280).
3. (R)-Methylmalonyl-CoA <=> Succinyl-CoA (R00833, EC 5.4.99.2). Catalysed by methylmalonyl-CoA mutase, N-terminal domain: AMOR_56840, AMOR_28380; methylmalonyl-CoA mutase, C-terminal domain: AMOR_56820.

Further reactions:
- Acetyl-CoA => Acetoacetyl-CoA. 2 Acetyl-CoA <=> CoA + Acetoacetyl-CoA (R00238, EC 2.3.1.9). Catalysed by acetyl-CoA C-acetyltransferase: atoB (AMOR_05910).
- (2S)-Ethylmalonyl-CoA <=> (2R)-Ethylmalonyl-CoA (R09979, EC 5.1.99.1). Catalysed by methylmalonyl-CoA/ethylmalonyl-CoA epimerase: mceE.
- 2-Phosphoglycolate => Glycolate. 2-Phosphoglycolate + H2O <=> Glycolate + Orthophosphate (R01334, EC 3.1.3.18). Catalysed by phosphoglycolate phosphatase: gph1 (AMOR_10020), AMOR_44480.
- Glycolate + Oxygen <=> Glyoxylate + Hydrogen peroxide (R00475, EC 1.1.3.15). Catalysed by glycolate dehydrogenase FAD-linked subunit: glcD-1 (AMOR_57920), glcD (AMOR_47550); glycolate dehydrogenase iron-sulfur subunit: glcF (AMOR_47570).
- Hydrogen peroxide => Oxygen. 2 Hydrogen peroxide <=> Oxygen + 2 H2O (R00009, EC 1.11.1.6). Catalysed by catalase: katA (AMOR_41770).
- Glyoxylate + L-Glutamate => 2-Oxoglutarate + Glycine. Glycine + 2-Oxoglutarate <=> Glyoxylate + L-Glutamate (R00372, EC 2.6.1.44). Catalysed by alanine-glyoxylate transaminase / serine-glyoxylate transaminase / serine-pyruvate transaminase: AMOR_43750.
- Glyoxylate => Glycine. L-Alanine + Glyoxylate <=> Pyruvate + Glycine (R00369, EC 2.6.1.44). Catalysed by alanine-glyoxylate transaminase / serine-glyoxylate transaminase / serine-pyruvate transaminase: AMOR_43750.
- Glycine => L-Serine. 5,10-Methylenetetrahydrofolate + Glycine + H2O <=> Tetrahydrofolate + L-Serine (R00945, EC 2.1.2.1). Catalysed by glycine hydroxymethyltransferase: glyA (AMOR_48730).
- L-Serine + Glyoxylate <=> Hydroxypyruvate + Glycine (R00588, EC 2.6.1.45). Catalysed by alanine-glyoxylate transaminase / serine-glyoxylate transaminase / serine-pyruvate transaminase: AMOR_43750.
- Hydroxypyruvate => D-Glycerate. D-Glycerate + NAD+ <=> Hydroxypyruvate + NADH + H+ (R01388, EC 1.1.1.26). Catalysed by glyoxylate reductase: AMOR_56910.
- Glycine => Ammonia. Glycine + Tetrahydrofolate + NAD+ <=> 5,10-Methylenetetrahydrofolate + Ammonia + CO2 + NADH + H+ (R01221, EC 1.4.1.27). Catalysed by glycine cleavage system P protein (glycine dehydrogenase) subunit 1: gcvPA (AMOR_51380); glycine cleavage system P protein (glycine dehydrogenase) subunit 2: AMOR_51370; dihydrolipoyl dehydrogenase: AMOR_56680; glycine cleavage system T protein (aminomethyltransferase): AMOR_51400; glycine cleavage system H protein: gcvH (AMOR_51390).
- Formate <=> CO2. Formate + NAD+ <=> H+ + CO2 + NADH (R00519, EC 1.17.1.9). Catalysed by formate dehydrogenase major subunit: AMOR_00920, fdoG (AMOR_16620), AMOR_34930; formate dehydrogenase iron-sulfur subunit: fdnH (AMOR_16630), AMOR_34920; formate dehydrogenase subunit gamma: fdoI (AMOR_16640).
- Glycolate => Glyoxylate. Glycolate + Acceptor <=> Glyoxylate + Reduced acceptor (R00476, EC 1.1.99.14). Catalysed by glycolate dehydrogenase FAD-linked subunit: glcD-1, glcD; glycolate dehydrogenase iron-sulfur subunit: glcF.
- Glycolate <=> Glyoxylate. Glycolate + NAD+ <=> Glyoxylate + NADH + H+ (R00717, EC 1.1.1.26). Catalysed by glyoxylate reductase: AMOR_56910.
- L-Glutamate => L-Glutamine. ATP + L-Glutamate + Ammonia <=> ADP + Orthophosphate + L-Glutamine (R00253, EC 6.3.1.2). Catalysed by glutamine synthetase: glnA (AMOR_23880).
- Hydroxypyruvate <=> 2-Hydroxy-3-oxopropanoate (R01394, EC 5.3.1.22). Catalysed by hydroxypyruvate isomerase: AMOR_45000.
- D-Glycerate <=> 2-Hydroxy-3-oxopropanoate. D-Glycerate + NAD+ <=> 2-Hydroxy-3-oxopropanoate + NADH + H+ (R01745, EC 1.1.1.60). Catalysed by 2-hydroxy-3-oxopropionate reductase: AMOR_45010.
- D-Glycerate <=> 2-Hydroxy-3-oxopropanoate. D-Glycerate + NADP+ <=> 2-Hydroxy-3-oxopropanoate + NADPH + H+ (R01747, EC 1.1.1.60). Catalysed by 2-hydroxy-3-oxopropionate reductase: AMOR_45010.
- D-Glycerate => 2-Phospho-D-glycerate. D-Glycerate + ATP <=> 2-Phospho-D-glycerate + ADP (R08572, EC 2.7.1.165). Catalysed by glycerate 2-kinase: AMOR_30510.
- Acetate => Acetyl-CoA. ATP + Acetate + CoA <=> AMP + Diphosphate + Acetyl-CoA (R00235, EC 6.2.1.1). Catalysed by acetyl-CoA synthetase: AMOR_12510, AMOR_12570, AMOR_38540, AMOR_50450.
- N-Formylderivatives => Formate. 10-Formyltetrahydrofolate + H2O <=> Formate + Tetrahydrofolate (R00944, EC 3.5.1.10). Catalysed by formyltetrahydrofolate deformylase: purU (AMOR_58740).

Name of this pathway: Glyoxylate and dicarboxylate metabolism - Anaeromyxobacter oryzae
KEGG pathway aory00630
Class: Metabolism > Carbohydrate metabolism

Modules complete in this genome:
- Glycine cleavage system (M00621)
